A KEGG organism pathway
Organism: Hymenobacter busanensis (Prokaryotes > Bacteria > Bacteroidota > Hymenobacter)
Genes are placed on KEGG's reference pathway by orthology. The organism may not use every step.
Only part of this genome's gene assignments is listed here.

Reactions:
  Taurine => 5-L-Glutamyl-taurine. (5-L-Glutamyl)-peptide + Taurine <=> Peptide + 5-L-Glutamyl-taurine (R01687, EC 2.3.2.2). Catalysed by gamma-glutamyltranspeptidase / glutathione hydrolase: ggt (GUY19_19740).

Name of this pathway: Taurine and hypotaurine metabolism - Hymenobacter busanensis
KEGG pathway hbn00430
Class: Metabolism > Metabolism of other amino acids
